Organism: Brachypodium distachyon
Source: MapMan bin assignment (PLAZA 5.0)

Genes assigned to this bin (1):
- LOC100824086 (DNA ligase 1)

MapMan bin: Protein biosynthesis > ribosome biogenesis > small ribosomal subunit (SSU) > SSU processome > pre-40S ribosomal subunit nuclear assembly > UtpC module > assembly factor (RRP7)
Identifier: 17.1.3.2.1.4.2
Parent bin: Protein biosynthesis > ribosome biogenesis > small ribosomal subunit (SSU) > SSU processome > pre-40S ribosomal subunit nuclear assembly > UtpC module
